Ribosome - Methanobrevibacter millerae
KEGG pathway mmil03010
Organism: Methanobrevibacter millerae (Prokaryotes > Archaea > Methanobacteriota > Methanobrevibacter)
The steps and any description are KEGG's general ones. This genome's genes are matched to them by orthology.
Class: Genetic Information Processing > Translation

Genes:
* rps2p (sm9_1643): ribosomal protein S2P Rps2p [K02967]
* rps3p (sm9_1682): ribosomal protein S3P Rps3p [K02982]
* rps4p (sm9_1653): ribosomal protein S4P Rps4p [K02986]
* rps5p (sm9_1667): ribosomal protein S5P Rps5p [K02988]
* rps7p (sm9_1855): ribosomal protein S7P Rps7p [K02992]
* rps8p (sm9_1672): ribosomal protein S8P Rps8p [K02994]
* rps9p (sm9_1648): ribosomal protein S9P Rps9p [K02996]
* sm9_1852: ribosomal protein S10P Rps10p [K02946]
* sm9_1652: ribosomal protein S11P Rps11p [K02948]
* sm9_1856: ribosomal protein S12P Rps12p [K02950]
* sm9_1654: ribosomal protein S13P Rps13p [K02952]
* sm9_1673: ribosomal protein S14P Rps14p [K02954]
* sm9_0095: ribosomal protein S15P Rps15p [K02956]
* sm9_1678: ribosomal protein S17P Rps17p [K02961]
* sm9_1684: ribosomal protein S19P Rps19p [K02965]
* sm9_0310: ribosomal protein S3Ae Rps3ae [K02984]
* rps4e (sm9_1675): ribosomal protein S4e Rps4e [K02987]
* rps6e (sm9_0846): ribosomal protein S6e Rps6e [K02991]
* rps8e (sm9_1582): ribosomal protein S8e Rps8e [K02995]
* sm9_1759: ribosomal protein S17e Rps17e [K02962]
* sm9_2149: ribosomal protein S19e Rps19e [K02966]
* sm9_0852: ribosomal protein S24e Rps24e [K02974]
* sm9_0183: ribosomal protein S27e Rps27e [K02978]
* sm9_0853: ribosomal protein S27ae Rps27ae [K02977]
* sm9_0842: ribosomal protein S28e Rps28e [K02979]
* rpl1p (sm9_0348): ribosomal protein L1P Rpl1p [K02863]
* rpl2p (sm9_1685): ribosomal protein L2P Rpl2p [K02886]
* rpl3p (sm9_1688): ribosomal protein L3P Rpl3p [K02906]
* rpl5p (sm9_1674): ribosomal protein L5P Rpl5p [K02931]
* rpl6p (sm9_1671): ribosomal protein L6P Rpl6p [K02933]
* rplPO (sm9_0349): ribosomal protein L10 Rpl10 [K02864]
* sm9_0347: ribosomal protein L11P Rpl11p [K02867]
* sm9_0350: ribosomal protein L12P Rpl12p [K02869]
* sm9_1649: ribosomal protein L13P Rpl13p [K02871]
* sm9_1677: ribosomal protein L14P Rpl14p [K02874]
* sm9_1665: ribosomal protein L15P Rpl15p [K02876]
* sm9_1668: ribosomal protein L18P Rpl18p [K02881]
* sm9_1683: ribosomal protein L22P Rpl22p [K02890]
* sm9_1686: ribosomal protein L23P Rpl23p [K02892]
* sm9_1676: ribosomal protein L24P Rpl24p [K02895]
* sm9_1681: ribosomal protein L29P Rpl29p [K02904]
* sm9_1666: ribosomal protein L30P Rpl30p [K02907]
* rpl4p (sm9_1687): ribosomal protein L4P Rpl4p [K02930]
* sm9_0841: ribosomal protein L7Ae Rpl7ae [K02936]
* sm9_2001: ribosomal protein L10e Rpl10e [K02866]
* sm9_1659: ribosomal protein L14e Rpl14e [K02875]
* sm9_0743: ribosomal protein L15e Rpl15e [K02877]
* sm9_1650: ribosomal protein L18e Rpl18e [K02883]
* sm9_1669: ribosomal protein L19e Rpl19e [K02885]
* sm9_2208: ribosomal protein L21e Rpl21e [K02889]
* sm9_0843: ribosomal protein L24e Rpl24e [K02896]
* sm9_1858: ribosomal protein L30e Rpl30e [K02908]
* sm9_2145: ribosomal protein L31e Rpl31e [K02910]
* sm9_1670: ribosomal protein L32e Rpl32e [K02912]
* sm9_1661: ribosomal protein L34e Rpl34e [K02915]
* sm9_0871: ribosomal protein L37e Rpl37e [K02922]
* sm9_1398: ribosomal protein L37Ae Rpl37ae [K02921]
* sm9_2146: ribosomal protein L39e Rpl39e_2275a [K02924]
* sm9_0932: ribosomal protein L40e Rpl40e [K02927]
* sm9_0182: ribosomal protein L44e Rpl44e [K02929]
* rplX (sm9_2143): ribosomal protein LX RplX [K02944]
* sm9_2364: 16S ribosomal RNA [K01977]
* sm9_2368: 16S ribosomal RNA [K01977]
* sm9_2365: 23S ribosomal RNA [K01980]
* sm9_2369: 23S ribosomal RNA [K01980]
* sm9_2366: 5S ribosomal RNA [K01985]
* sm9_2367: 5S ribosomal RNA [K01985]
* sm9_2370: 5S ribosomal RNA [K01985]
